External stimuli response > salinity > SOS (Salt Overly Sensitive) signalling pathway > SOS3-SOS2 signalling > calcium-dependent SOS2 activator (SOS3)
Aquilegia oxysepala, MapMan bin assignment (PLAZA 5.0)

Identifier: 26.6.1.1.1
Parent bin: External stimuli response > salinity > SOS (Salt Overly Sensitive) signalling pathway > SOS3-SOS2 signalling

Genes assigned to this bin (1):
- Aqoxy5G04289
